External stimuli response > pathogen > effector-triggered immunity (ETI) network > RIN4-RPM1 immune signalling
Triticum turgidum, MapMan bin assignment (PLAZA 5.0)

Identifier: 26.9.2.2
Parent bin: External stimuli response > pathogen > effector-triggered immunity (ETI) network
Child terms with annotated genes: External stimuli response > pathogen > effector-triggered immunity (ETI) network > RIN4-RPM1 immune signalling > CC-NLR-type effector receptor (RPM1) (1); External stimuli response > pathogen > effector-triggered immunity (ETI) network > RIN4-RPM1 immune signalling > RPM1-interacting factor (RIN4) (6); External stimuli response > pathogen > effector-triggered immunity (ETI) network > RIN4-RPM1 immune signalling > RIN4-protein kinase (RIPK) (1); External stimuli response > pathogen > effector-triggered immunity (ETI) network > RIN4-RPM1 immune signalling > RIN4-regulatory factor (GCN4) (3)

External stimuli response > pathogen > effector-triggered immunity (ETI) network > RIN4-RPM1 immune signalling > CC-NLR-type effector receptor (RPM1) (1):
TRITD2Av1G060860

External stimuli response > pathogen > effector-triggered immunity (ETI) network > RIN4-RPM1 immune signalling > RPM1-interacting factor (RIN4) (6):
TRITD7Av1G100730, TRITD2Av1G167000, TRITD7Bv1G073610, TRITD2Bv1G139120, TRITD5Bv1G246310, TRITD4Av1G213760

External stimuli response > pathogen > effector-triggered immunity (ETI) network > RIN4-RPM1 immune signalling > RIN4-protein kinase (RIPK) (1):
TRITD4Av1G002800

External stimuli response > pathogen > effector-triggered immunity (ETI) network > RIN4-RPM1 immune signalling > RIN4-regulatory factor (GCN4) (3):
TRITD3Bv1G201310, TRITD1Bv1G214750, TRITD3Av1G216130
